Phytohormone action > signalling peptides > NCRP (non-cysteine-rich-peptide) category > IDL-peptide activity > IDA/IDL-precursor polypeptide
Oryza sativa ssp. indica, MapMan bin assignment (PLAZA 5.0)

Identifier: 11.10.1.5.1
Parent bin: Phytohormone action > signalling peptides > NCRP (non-cysteine-rich-peptide) category > IDL-peptide activity

Genes assigned to this bin (1):
- OsR498G0408553000.01
